Organism: Mus musculus (translated from human by orthology)

Regulation collected from pathway and interaction resources:
1. Binding partners, no direction known: Cnksr1 [HPRD, SPIKE; PMID 14749388, 16189514]; Efemp2 [HPRD, SPIKE; PMID 16189514, 16713569]; Golga2 [HINT, IntAct; PMID 33961781, 32296183]; Krt15 [HPRD, SPIKE; PMID 16189514]; Rhoa [HINT, HPRD; PMID 12221077, 14749388, 34591642]; Trim37 [HPRD, SPIKE; PMID 16189514, 16713569]

Target: Rhpn1
Identifier: E9Q7Q7